salidroside biosynthesis

Organism: Amborella trichopoda
Source: AmborellaCyc enzyme list, placed on PMN pathways by enzyme name (computationally predicted pathway/genome database)

Reaction steps:
1. L-tyrosine + H+ => tyramine + CO2 (EC 4.1.1.28, 4.1.1.25; TYROSINE-DECARBOXYLASE-RXN)
   enzyme: tyrosine decarboxylase, encoded by V1.0_SCAFFOLD00013.224, V1.0_SCAFFOLD00092.24, V1.0_SCAFFOLD00092.26, V1.0_SCAFFOLD00024.248, V1.0_SCAFFOLD00024.87, V1.0_SCAFFOLD00024.238, V1.0_SCAFFOLD00024.237, V1.0_SCAFFOLD00039.140
2. tyramine + dioxygen + H2O => (4-hydroxyphenyl)acetaldehyde + ammonium + hydrogen peroxide (EC 1.4.3.4; RXN-5821)
   no enzyme is linked to this step in the database
3. H+ + (4-hydroxyphenyl)acetaldehyde + NADH => 4-tyrosol + NAD+ (EC 1.1.1.1; RXN3O-4113)
   no enzyme is linked to this step in the database
4. 4-tyrosol + UDP-α-D-glucose => salidroside + UDP + H+ (RXN-12370)
   enzyme: tyrosol UDP-glucosyltransferase, encoded by V1.0_SCAFFOLD00005.236

Genes (9): V1.0_SCAFFOLD00013.224, V1.0_SCAFFOLD00092.24, V1.0_SCAFFOLD00092.26, V1.0_SCAFFOLD00024.248, V1.0_SCAFFOLD00024.87, V1.0_SCAFFOLD00024.238, V1.0_SCAFFOLD00024.237, V1.0_SCAFFOLD00039.140, V1.0_SCAFFOLD00005.236

Identifier: PWY-6802
Pathway class: Secondary Metabolite Biosynthesis
Evidence in the reference record: computational

Summary (from the reference record of this pathway):
salidroside is an important pharmaceutical compound isolated from Rhodiola species. These species are mainly found in alpine regions of Asia and Scandinavia. salidroside is an adaptogen with medicinal properties such as anti-fatigue, anti-senescence and anti-radiation effects. Natural habitats are limiting for its continuous supply and the cultivation of this plant requires 4-5 years, therefore, alternate ways to produce salidroside have been explored using in vitro studies. salidroside is a phenylethanoid glycoside and is derived from phenylalanine or L-tyrosine. Over expression of PAL gene did not increase salidroside production as shown in this study [PMID 18426479]. salidroside production, using Rhodiola sachalinensis hairy roots induced by Agrobacterium rhizogenes gave promising yields. The optimal concentration of the precursors; tyrosol, phenylalanine and L-tyrosine along with elicitor concentration was established in this study [PMID 17329834]. salidroside is mainly found in the roots. The glycosylation of tyrosol is the final step of the biosynthesis of salidroside, the glycosyltransferases responsible for salidroside biosynthesis have been isolated [PMID 21497865] and [PMID 17333022]. The biosynthesis of tyrosol was worked out latter; its precursor was thought to be tyramine, which is synthesized from L-tyrosine. The isolation and over expression of a tyrosine decarboxylase resulted in the increase in tyrosol and salidroside production, indicating its role in the biosynthesis of salidroside [PMID 21538102]. Further, in this study [PMID 15227984] it has been shown that red light promotes salidroside production but decreases the plant biomass.
